MapMan bin: RNA processing > organelle machinery > RNA modification > tRNA maturation > MnmA pathway
Species: Lotus japonicus
Database: MapMan bin assignment (MapMan store resource 543)
Identifier: 16.6.2.1.1
Parent bin: RNA processing > organelle machinery > RNA modification > tRNA maturation
Child terms with annotated genes: RNA processing > organelle machinery > RNA modification > tRNA maturation > MnmA pathway > tRNA thiouridylase (1)

RNA processing > organelle machinery > RNA modification > tRNA maturation > MnmA pathway > tRNA thiouridylase (1):
lotjagi3g1v0492700
